Organism: Beta vulgaris subsp. vulgaris
Source: SugarbeetCyc enzyme list, placed on PMN pathways by enzyme name (computationally predicted pathway/genome database)

Reaction steps:
1. an oxidized electron carrier + glycolate => a reduced two electron carrier + glyoxylate (EC 1.1.99.14)
   enzyme: glycolate dehydrogenase, encoded by BV9_213980_ZWEN, BV5_109260_IKPY
2. acetyl-CoA + H2O + glyoxylate => H+ + (S)-malate + coenzyme A (EC 2.3.3.9)
   enzyme: malate synthase A, encoded by BV5_110660_JXRI

Genes (3): BV9_213980_ZWEN, BV5_109260_IKPY, BV5_110660_JXRI

Pathway name: glycolate and glyoxylate degradation II

Identifier: GLYOXDEG-PWY
Synonyms: glyoxylate degradation
Pathway class: Glycolate Degradation
Evidence in the reference record: experimental

Summary (from the reference record of this pathway):
General background: Glycolate as an intermediate of the photorespiration pathway as well as glyoxylate an compound involved in the glyoxylate cycle are compounds that can branch off from those pathways. Both compounds are recycled as carbon and energy source in the glycolate and glyoxylate degradation (this pathway) which channels the metabolism towards the TCA cycle II (plants and fungi), the central component of carbohydrate metabolism. About the pathway: The two reactions of this pathway are embedded in other pathways as well (see photorespiration, glyoxylate cycle). The first step is catalyzed by glycolate dehydrogenase, the enzyme that oxidizes glycolate and forms glyoxylate. It has not been ruled out that the enzyme might be involved in other catalytic activities in vivo as well [PMID 14966218]. The second step is carried out by malate synthase, one of the key enzymes in the glyoxylate cycle. The enzyme has been identified in Arabidopsis and shown to be partially dispensable for lipid utilization and gluconeogenesis in Arabidopsis seedlings [PMID 15272001]. Usually the enzyme participates in storage lipid mobilization in germinating seeds and seedlings of higher plants by catalyzing the condensation of glyoxylate and acetyl coenzyme A to form malate [PMID 2914930].
